Phosphatidylethanolamine biosynthesis in Chryseobacterium artocarpi

Class: Phospholipid metabolism. Proteins placed by automatic annotation (unreviewed entries).

Sub-pathway: phosphatidylethanolamine from CDP-diacylglycerol
Step 2 of 2: phosphatidylserine decarboxylase (EC 4.1.1.65). Genes: psd (BBI01_15740, A0A1B8ZD82)
  a 1,2-diacyl-sn-glycero-3-phospho-L-serine + H(+) = a 1,2-diacyl-sn-glycero-3-phosphoethanolamine + CO2 [RHEA:20828]
